One subsystem of EMBL GEMs Photobacterium proteolyticum 13 12, a genome-scale metabolic model of Photobacterium proteolyticum 13 12: 205 reactions and 129 genes (part 1 of 2).
The model file names no subsystems; reactions are grouped by the subsystem or pathway that their identifiers have in BiGG, VMH, KEGG or MetaCyc, so a group may be only a fragment of its pathway.

1. 1,2 diacylglycerol transport via flipping (periplasm to cytoplasm, n-C16:1)
   1,2-Diacyl-sn-glycerol (dihexadec-9-enoyl, n-C16:1) [periplasm] => 1,2-Diacyl-sn-glycerol (dihexadec-9-enoyl, n-C16:1) [cytosol]

2. (S)-Propane-1,2-diol facilitated transport (periplasm)
   (S)-Propane-1,2-diol [periplasm] <=> (S)-Propane-1,2-diol [cytosol]
   Genes: WP_075767202.1

3. 1,4-alpha-D-glucan transport via ABC system (periplasm)
   ATP [cytosol] + H2O [cytosol] + 1,4-alpha-D-glucan [periplasm] => 1,4-alpha-D-glucan [cytosol] + ADP [cytosol] + H+ [cytosol] + Phosphate [cytosol]
   Genes: WP_075763475.1 and WP_075766154.1 and WP_075766156.1 and WP_075766158.1

4. 2,3-diaminopropionate transport in via proton symport
   2,3-diaminopropionate [periplasm] + H+ [periplasm] => 2,3-diaminopropionate [cytosol] + H+ [cytosol]

5. 2-Acyl-sn-glycero-3-phosphatidate (n-C12:0) transporter via facilitated diffusion (periplasm)
   2-dodecanoyl-sn-glycerol 3-phosphate [periplasm] => 2-dodecanoyl-sn-glycerol 3-phosphate [cytosol]

6. 2-Acyl-sn-glycero-3-phosphatidate (n-C14:0) transporter via facilitated diffusion (periplasm)
   2-tetradecanoyl-sn-glycerol 3-phosphate [periplasm] => 2-tetradecanoyl-sn-glycerol 3-phosphate [cytosol]

7. 2-Acyl-sn-glycero-3-phosphatidate (n-C14:1) transporter via facilitated diffusion (periplasm)
   2-tetradec-7-enoyl-sn-glycerol 3-phosphate [periplasm] => 2-tetradec-7-enoyl-sn-glycerol 3-phosphate [cytosol]

8. 2-Acyl-sn-glycero-3-phosphatidate (n-C16:0) transporter via facilitated diffusion (periplasm)
   2-hexadecanoyl-sn-glycerol 3-phosphate [periplasm] => 2-hexadecanoyl-sn-glycerol 3-phosphate [cytosol]

9. 2-Acyl-sn-glycero-3-phosphatidate (n-C16:1) transporter via facilitated diffusion (periplasm)
   2-hexadec-9-enoyl-sn-glycerol 3-phosphate [periplasm] => 2-hexadec-9-enoyl-sn-glycerol 3-phosphate [cytosol]

10. 2-Acyl-sn-glycero-3-phosphatidate (n-C18:0) transporter via facilitated diffusion (periplasm)
   2-octadecanoyl-sn-glycerol 3-phosphate [periplasm] => 2-octadecanoyl-sn-glycerol 3-phosphate [cytosol]

11. 2-Acyl-sn-glycero-3-phosphatidate (n-C18:1) transporter via facilitated diffusion (periplasm)
   2-octadec-11-enoyl-sn-glycerol 3-phosphate [periplasm] => 2-octadec-11-enoyl-sn-glycerol 3-phosphate [cytosol]

12. 2-Acyl-sn-glycero-3-phosphoethanolamine (n-C12:0) transporter via facilitated diffusion (periplasm)
   2-Acyl-sn-glycero-3-phosphoethanolamine (n-C12:0) [periplasm] => 2-Acyl-sn-glycero-3-phosphoethanolamine (n-C12:0) [cytosol]

13. 2-Acyl-sn-glycero-3-phosphoethanolamine (n-C14:0) transporter via facilitated diffusion (periplasm)
   2-Acyl-sn-glycero-3-phosphoethanolamine (n-C14:0) [periplasm] => 2-Acyl-sn-glycero-3-phosphoethanolamine (n-C14:0) [cytosol]

14. 2-Acyl-sn-glycero-3-phosphoethanolamine (n-C14:1) transporter via facilitated diffusion (periplasm)
   2-Acyl-sn-glycero-3-phosphoethanolamine (n-C14:1) [periplasm] => 2-Acyl-sn-glycero-3-phosphoethanolamine (n-C14:1) [cytosol]

15. 2-Acyl-sn-glycero-3-phosphoethanolamine (n-C16:0) transporter via facilitated diffusion (periplasm)
   2-Acyl-sn-glycero-3-phosphoethanolamine (n-C16:0) [periplasm] => 2-Acyl-sn-glycero-3-phosphoethanolamine (n-C16:0) [cytosol]

16. 2-Acyl-sn-glycero-3-phosphoethanolamine (n-C16:1) transporter via facilitated diffusion (periplasm)
   2-Acyl-sn-glycero-3-phosphoethanolamine (n-C16:1) [periplasm] => 2-Acyl-sn-glycero-3-phosphoethanolamine (n-C16:1) [cytosol]

17. 2-Acyl-sn-glycero-3-phosphoethanolamine (n-C18:0) transporter via facilitated diffusion (periplasm)
   2-Acyl-sn-glycero-3-phosphoethanolamine (n-C18:0) [periplasm] => 2-Acyl-sn-glycero-3-phosphoethanolamine (n-C18:0) [cytosol]

18. 2-Acyl-sn-glycero-3-phosphoethanolamine (n-C18:1) transporter via facilitated diffusion (periplasm)
   2-Acyl-sn-glycero-3-phosphoethanolamine (n-C18:1) [periplasm] => 2-Acyl-sn-glycero-3-phosphoethanolamine (n-C18:1) [cytosol]

19. 2-Acyl-sn-glycero-3-phosphoglycerol (n-C12:0) transporter via facilitated diffusion (periplasm)
   2-Acyl-sn-glycero-3-phosphoglycerol (n-C12:0) [periplasm] => 2-Acyl-sn-glycero-3-phosphoglycerol (n-C12:0) [cytosol]

20. 2-Acyl-sn-glycero-3-phosphoglycerol (n-C14:0) transporter via facilitated diffusion (periplasm)
   2-Acyl-sn-glycero-3-phosphoglycerol (n-C14:0) [periplasm] => 2-Acyl-sn-glycero-3-phosphoglycerol (n-C14:0) [cytosol]

21. 2-Acyl-sn-glycero-3-phosphoglycerol (n-C14:1) transporter via facilitated diffusion (periplasm)
   2-Acyl-sn-glycero-3-phosphoglycerol (n-C14:1) [periplasm] => 2-Acyl-sn-glycero-3-phosphoglycerol (n-C14:1) [cytosol]

22. 2-Acyl-sn-glycero-3-phosphoglycerol (n-C16:0) transporter via facilitated diffusion (periplasm)
   2-Acyl-sn-glycero-3-phosphoglycerol (n-C16:0) [periplasm] => 2-Acyl-sn-glycero-3-phosphoglycerol (n-C16:0) [cytosol]

23. 2-Acyl-sn-glycero-3-phosphoglycerol (n-C16:1) transporter via facilitated diffusion (periplasm)
   2-Acyl-sn-glycero-3-phosphoglycerol (n-C16:1) [periplasm] => 2-Acyl-sn-glycero-3-phosphoglycerol (n-C16:1) [cytosol]

24. 2-Acyl-sn-glycero-3-phosphoglycerol (n-C18:0) transporter via facilitated diffusion (periplasm)
   2-Acyl-sn-glycero-3-phosphoglycerol (n-C18:0) [periplasm] => 2-Acyl-sn-glycero-3-phosphoglycerol (n-C18:0) [cytosol]

25. 2-Acyl-sn-glycero-3-phosphoglycerol (n-C18:1) transporter via facilitated diffusion (periplasm)
   2-Acyl-sn-glycero-3-phosphoglycerol (n-C18:1) [periplasm] => 2-Acyl-sn-glycero-3-phosphoglycerol (n-C18:1) [cytosol]

26. H+/Isovalerate symport (periplasm)
   H+ [periplasm] + 3-Methylbutanoic acid [periplasm] => H+ [cytosol] + 3-Methylbutanoic acid [cytosol]
   Genes: WP_075768209.1

27. Na+/Isovalerate symport (periplasm)
   Sodium [periplasm] + 3-Methylbutanoic acid [periplasm] => Sodium [cytosol] + 3-Methylbutanoic acid [cytosol]
   Genes: WP_075768209.1

28. 4 hydroxyphenylacetate transport in via proton symport periplasm
   H+ [periplasm] + 4-Hydroxyphenylacetate [periplasm] => H+ [cytosol] + 4-Hydroxyphenylacetate [cytosol]
   Genes: WP_075761821.1

29. Acetaldehyde reversible transport (periplasm)
   Acetaldehyde [periplasm] <=> Acetaldehyde [cytosol]
   Genes: none (spontaneous)

30. N-Acetyl-D-glucosamine transport via PEP:Pyr PTS  (periplasm)
   Phosphoenolpyruvate [cytosol] + N-Acetyl-D-glucosamine [periplasm] => N-Acetyl-D-glucosamine 6-phosphate [cytosol] + Pyruvate [cytosol]
   Genes: (WP_075763869.1 and WP_075768285.1) or (WP_075763865.1 and WP_075763869.1 and WP_075765317.1) or (WP_075763865.1 and WP_075763867.1 and WP_075763869.1 and WP_075765317.1)

31. Pyruvate reversible transport via proton symport (periplasm)
   H+ [periplasm] + Pyruvate [periplasm] <=> H+ [cytosol] + Pyruvate [cytosol]
   Genes: WP_075768209.1

32. O-Acetyl-L-serine export via facilitated transport
   O-Acetyl-L-serine [cytosol] => O-Acetyl-L-serine [periplasm]
   Genes: WP_075762939.1 or WP_075766022.1 or WP_075766422.1 or WP_075766701.1

33. Acetate reversible transport via proton symport (periplasm)
   Acetate [periplasm] + H+ [periplasm] <=> Acetate [cytosol] + H+ [cytosol]
   Genes: WP_075768209.1

34. Na+/Acetate symport (periplasm)
   Acetate [periplasm] + Sodium [periplasm] <=> Acetate [cytosol] + Sodium [cytosol]
   Genes: WP_075768209.1

35. Adenine transport via proton symport (reversible) (periplasm)
   Adenine [periplasm] + H+ [periplasm] <=> Adenine [cytosol] + H+ [cytosol]
   Genes: WP_075763039.1 or WP_075766610.1

36. Adenosine transport in via proton symport (periplasm)
   Adenosine [periplasm] + H+ [periplasm] <=> Adenosine [cytosol] + H+ [cytosol]
   Genes: WP_075766957.1

37. D-alanyl-D-alanine (DalaDala) transport via ABC system (periplasm)
   ATP [cytosol] + H2O [cytosol] + D-Alanyl-D-alanine [periplasm] => ADP [cytosol] + D-Alanyl-D-alanine [cytosol] + H+ [cytosol] + Phosphate [cytosol]
   Genes: (WP_075763286.1 and WP_075766412.1 and WP_075766413.1 and WP_075766533.1 and WP_075766534.1) or (WP_075766412.1 and WP_075766413.1 and WP_075766533.1 and WP_075766534.1 and WP_075766535.1)

38. L-alanine transport in via sodium symport (periplasm)
   L-Alanine [periplasm] + Sodium [periplasm] => L-Alanine [cytosol] + Sodium [cytosol]
   Genes: WP_075762566.1

39. Arbutin transport via PEP:Pyr PTS (periplasm)
   Phosphoenolpyruvate [cytosol] + Arbutin [periplasm] => Arbutin 6-phosphate [cytosol] + Pyruvate [cytosol]

40. Arsenite transporter via sodium antiport (periplasm)
   Arsenite [cytosol] + Sodium [periplasm] => Sodium [cytosol] + Arsenite [periplasm]
   Genes: WP_075767406.1

41. L-asparate transport via proton symport (3 H) (periplasm)
   L-Aspartate [periplasm] + 3 H+ [periplasm] => L-Aspartate [cytosol] + 3 H+ [cytosol]
   Genes: WP_075765369.1 or WP_075766797.1 or WP_075768205.1

42. L-aspartate transport in via proton symport (periplasm)
   L-Aspartate [periplasm] + H+ [periplasm] => L-Aspartate [cytosol] + H+ [cytosol]
   Genes: WP_075766880.1

43. Butyrate transport via proton symport, reversible (periplasm)
   Butyrate (n-C4:0) [periplasm] + H+ [periplasm] <=> Butyrate (n-C4:0) [cytosol] + H+ [cytosol]
   Genes: WP_075768209.1

44. Butyrate transport via sodium symport (periplasm)
   Butyrate (n-C4:0) [periplasm] + Sodium [periplasm] => Butyrate (n-C4:0) [cytosol] + Sodium [cytosol]
   Genes: WP_075768209.1

45. Calcium transport via ABC system (periplasm), EC 3.6.3.8
   ATP [cytosol] + H2O [cytosol] + Calcium [periplasm] => ADP [cytosol] + Calcium [cytosol] + H+ [cytosol] + Phosphate [cytosol]
   Genes: WP_075767466.1

46. Cellobiose transport via PEPPyr PTS
   Phosphoenolpyruvate [cytosol] + Cellobiose [extracellular space] => Pyruvate [cytosol] + 6pgg c [cytosol]
   Genes: WP_075762399.1 and WP_075766680.1 and WP_089153708.1

47. L-Cysteinylglycine (Cys-Gly) transport via ABC system (periplasm)
   ATP [cytosol] + H2O [cytosol] + Cys-Gly [periplasm] => ADP [cytosol] + Cys-Gly [cytosol] + H+ [cytosol] + Phosphate [cytosol]
   Genes: (WP_075763286.1 and WP_075766412.1 and WP_075766413.1 and WP_075766533.1 and WP_075766534.1) or (WP_075766412.1 and WP_075766413.1 and WP_075766533.1 and WP_075766534.1 and WP_075766535.1)

48. Choline transport via proton symport (periplasm)
   Choline [periplasm] + H+ [periplasm] => Choline [cytosol] + H+ [cytosol]
   Genes: WP_075762236.1 or WP_075767138.1

49. Chitobiose transport via PEP:Pyr PTS (periplasm)
   Phosphoenolpyruvate [cytosol] + N,N'-diacetylchitobiose [periplasm] => Diacetylchitobiose-6-phosphate [cytosol] + Pyruvate [cytosol]
   Genes: WP_075763867.1

50. CO2 transporter via diffusion (periplasm)
   CO2 [periplasm] <=> CO2 [cytosol]
   Genes: none (spontaneous)

51. Cytidine transport in via proton symport (periplasm)
   Cytidine [periplasm] + H+ [periplasm] <=> Cytidine [cytosol] + H+ [cytosol]
   Genes: WP_075766957.1

52. Deoxyadenosine transport in via proton symport (periplasm)
   Deoxyadenosine [periplasm] + H+ [periplasm] => Deoxyadenosine [cytosol] + H+ [cytosol]
   Genes: WP_075766957.1

53. Deoxycytidine transport in via proton symport (periplasm)
   Deoxycytidine [periplasm] + H+ [periplasm] => Deoxycytidine [cytosol] + H+ [cytosol]
   Genes: WP_075766957.1

54. 2-dehydro-3-deoxy-D-gluconate transport via proton symport, reversible (periplasm)
   2-Dehydro-3-deoxy-D-gluconate [periplasm] + H+ [periplasm] <=> 2-Dehydro-3-deoxy-D-gluconate [cytosol] + H+ [cytosol]

55. D-lactate transport via proton symport (periplasm)
   H+ [periplasm] + D-Lactate [periplasm] <=> H+ [cytosol] + D-Lactate [cytosol]
   Genes: WP_075766369.1 or WP_075766753.1

56. Deoxy D ribose transport via proton symport periplasm
   H+ [periplasm] + Deoxyribose [periplasm] <=> H+ [cytosol] + Deoxyribose [cytosol]

57. Deoxyuridine transport in via proton symport (periplasm)
   Deoxyuridine [periplasm] + H+ [periplasm] => Deoxyuridine [cytosol] + H+ [cytosol]
   Genes: WP_075766957.1

58. Ethanol reversible transport via diffusion (periplasm)
   Ethanol [periplasm] <=> Ethanol [cytosol]
   Genes: none (spontaneous)

59. Fructose-6-phosphate transport via phosphate antiport (periplasm)
   2 Phosphate [cytosol] + D-Fructose 6-phosphate [periplasm] => D-Fructose 6-phosphate [cytosol] + 2 Phosphate [periplasm]
   Genes: WP_075766456.1

60. Fatty-acid--CoA ligase (isobutanoate transport via vectoral Co-A coupling)
   ATP [cytosol] + CoA [cytosol] + H+ [periplasm] + Isobutyrate [periplasm] => AMP [cytosol] + H+ [cytosol] + Diphosphate [cytosol] + Isobutyryl-CoA [cytosol]
   Genes: WP_083651705.1

61. Fatty-acid--CoA ligase (butanoate transport via vectoral Co-A coupling)
   ATP [cytosol] + CoA [cytosol] + Butyrate (n-C4:0) [periplasm] + H+ [periplasm] => AMP [cytosol] + Butanoyl-CoA [cytosol] + H+ [cytosol] + Diphosphate [cytosol]
   Genes: WP_083651705.1

62. Fatty-acid--CoA ligase (isovalerate transport via vectoral Co-A coupling)
   ATP [cytosol] + CoA [cytosol] + H+ [periplasm] + 3-Methylbutanoic acid [periplasm] => AMP [cytosol] + H+ [cytosol] + Diphosphate [cytosol] + Isovaleryl-CoA [cytosol]
   Genes: WP_083651705.1

63. Formaldehyde transport via diffusion (periplasm)
   Formaldehyde [periplasm] <=> Formaldehyde [cytosol]
   Genes: none (spontaneous)

64. Iron (III) transport via ABC system (GTP) (periplasm)
   GTP [cytosol] + H2O [cytosol] + Fe3+ [periplasm] => Fe3+ [cytosol] + GDP [cytosol] + H+ [cytosol] + Phosphate [cytosol]
   Genes: WP_075763103.1

65. Enterochelin transport (secretion)
   Enterochelin [cytosol] + H+ [periplasm] => H+ [cytosol] + Enterochelin [periplasm]

66. Ferrioxamine E fe transport via ABC system periplasm
   ATP [cytosol] + H2O [cytosol] + Ferrioxamine-E-fe [periplasm] => ADP [cytosol] + H+ [cytosol] + Phosphate [cytosol] + Ferrioxamine-E-fe [cytosol]

67. Ferrioxamine E facilitated transport periplasm
   Ferrioxamine-E [periplasm] <=> Ferrioxamine-E [cytosol]

68. Formamide transport
   Formamide [cytosol] <=> Formamide [periplasm]

69. D-fructose transport via PEP:Pyr PTS (periplasm)
   Phosphoenolpyruvate [cytosol] + D-Fructose [periplasm] => D-Fructose 1-phosphate [cytosol] + Pyruvate [cytosol]
   Genes: (WP_075763869.1 and WP_075765553.1 and WP_075765649.1) or (WP_075763867.1 and WP_075763869.1 and WP_075765553.1 and WP_075765649.1)

70. Fumarate transport via proton symport (3 H) (periplasm)
   Fumarate [periplasm] + 3 H+ [periplasm] => Fumarate [cytosol] + 3 H+ [cytosol]
   Genes: WP_075763334.1 or WP_075765369.1 or WP_075766797.1 or WP_075768205.1

71. Succinate:fumarate antiporter (periplasm)
   Succinate [cytosol] + Fumarate [periplasm] <=> Fumarate [cytosol] + Succinate [periplasm]
   Genes: WP_075763334.1 or WP_075765369.1 or WP_075766797.1 or WP_075768205.1

72. Succintate transport via proton symport (3 H) (periplasm)
   3 H+ [periplasm] + Succinate [periplasm] => 3 H+ [cytosol] + Succinate [cytosol]
   Genes: WP_075765369.1 or WP_075766797.1 or WP_075768205.1

73. Sn-glycerol-3-phosphocholine transport via ABC system (periplasm)
   ATP [cytosol] + H2O [cytosol] + Sn-Glycero-3-phosphocholine [periplasm] => ADP [cytosol] + Sn-Glycero-3-phosphocholine [cytosol] + H+ [cytosol] + Phosphate [cytosol]

74. Sn-glycerol-3-phosphoethanolamine transport via ABC system (periplasm)
   ATP [cytosol] + H2O [cytosol] + Sn-Glycero-3-phospho-1-inositol [periplasm] => ADP [cytosol] + Sn-Glycero-3-phospho-1-inositol [cytosol] + H+ [cytosol] + Phosphate [cytosol]

75. Sn-glycerol-3-phosphoserine transport via ABC system (periplasm)
   ATP [cytosol] + H2O [cytosol] + Glycerophosphoserine [periplasm] => ADP [cytosol] + Glycerophosphoserine [cytosol] + H+ [cytosol] + Phosphate [cytosol]

76. Glucose-6-phosphate transport via phosphate antiport (periplasm)
   2 Phosphate [cytosol] + D-Glucose 6-phosphate [periplasm] => D-Glucose 6-phosphate [cytosol] + 2 Phosphate [periplasm]
   Genes: WP_075766456.1

77. D-Glucosamine 6-phosphate transport via phosphate antiport (periplasm)
   2 Phosphate [cytosol] + D-Glucosamine 6-phosphate [periplasm] => D-Glucosamine 6-phosphate [cytosol] + 2 Phosphate [periplasm]
   Genes: WP_075766456.1

78. D-gluconate transport via proton symport, reversible (periplasm)
   D-Gluconate [periplasm] + H+ [periplasm] <=> D-Gluconate [cytosol] + H+ [cytosol]
   Genes: WP_075761720.1 or WP_075768238.1

79. D-glucose transport via PEP:Pyr PTS (periplasm)
   Phosphoenolpyruvate [cytosol] + D-Glucose [periplasm] => D-Glucose 6-phosphate [cytosol] + Pyruvate [cytosol]
   Genes: (WP_075763865.1 and WP_075763869.1) or (WP_075763865.1 and WP_075763869.1 and WP_075765317.1) or (WP_075763865.1 and WP_075763867.1 and WP_075763869.1 and WP_075765317.1)

80. L-glutamine transport via ABC system (periplasm), EC 3.6.3.21
   ATP [cytosol] + H2O [cytosol] + L-Glutamine [periplasm] => ADP [cytosol] + L-Glutamine [cytosol] + H+ [cytosol] + Phosphate [cytosol]
   Genes: (WP_075761943.1 and WP_075766887.1) or (WP_075761943.1 and WP_075761972.1 and WP_075763195.1)

81. 4-aminobutyrate/glutamate antiport (periplasm)
   4-Aminobutanoate [cytosol] + L-Glutamate [periplasm] <=> L-Glutamate [cytosol] + 4-Aminobutanoate [periplasm]
   Genes: WP_075762773.1

82. L-glutamate transport via proton symport, reversible (periplasm)
   L-Glutamate [periplasm] + H+ [periplasm] <=> L-Glutamate [cytosol] + H+ [cytosol]
   Genes: WP_075766880.1

83. Na+/glutamate symport (periplasm)
   L-Glutamate [periplasm] + Sodium [periplasm] => L-Glutamate [cytosol] + Sodium [cytosol]
   Genes: WP_075766749.1 or WP_075767836.1

84. Glyceraldehyde facilitated diffusion (periplasm)
   D-Glyceraldehyde [periplasm] <=> D-Glyceraldehyde [cytosol]
   Genes: WP_075762986.1

85. Glycine betaine transport via ABC system (periplasm)
   ATP [cytosol] + H2O [cytosol] + Glycine betaine [periplasm] => ADP [cytosol] + Glycine betaine [cytosol] + H+ [cytosol] + Phosphate [cytosol]
   Genes: WP_075766975.1 and WP_075766976.1 and WP_075766977.1

86. Glycine betaine transport via proton symport (periplasm)
   Glycine betaine [periplasm] + H+ [periplasm] => Glycine betaine [cytosol] + H+ [cytosol]
   Genes: WP_075767138.1

87. Sn-Glycerol 2-phosphate transport via ABC system (periplasm)
   ATP [cytosol] + H2O [cytosol] + Glycerol 2-phosphate [periplasm] => ADP [cytosol] + Glycerol 2-phosphate [cytosol] + H+ [cytosol] + Phosphate [cytosol]

88. Glycerol-3-phosphate : phosphate antiporter (periplasm)
   Phosphate [cytosol] + Glycerol 3-phosphate [periplasm] => Glycerol 3-phosphate [cytosol] + Phosphate [periplasm]
   Genes: WP_075766271.1

89. Glycolate transport via proton symport, reversible (periplasm)
   Glycolate [periplasm] + H+ [periplasm] <=> Glycolate [cytosol] + H+ [cytosol]
   Genes: WP_075766369.1 or WP_075766753.1

90. Glycerol transport via channel (periplasm)
   Glycerol [cytosol] <=> Glycerol [periplasm]
   Genes: WP_075762986.1 (can also be spontaneous)

91. Glycine transport in via proton symport (periplasm)
   Glycine [periplasm] + H+ [periplasm] => Glycine [cytosol] + H+ [cytosol]
   Genes: WP_075767138.1

92. Glycine transport in via sodium symport (periplasm)
   Glycine [periplasm] + Sodium [periplasm] => Glycine [cytosol] + Sodium [cytosol]
   Genes: WP_075762566.1

93. Glutathione export via ABC system (cytoplasm to periplasm)
   ATP [cytosol] + Reduced glutathione [cytosol] + H2O [cytosol] => ADP [cytosol] + H+ [cytosol] + Phosphate [cytosol] + Reduced glutathione [periplasm]
   Genes: WP_075761839.1 or (WP_075764720.1 and WP_075764722.1)

94. Guanine transport in via proton symport (periplasm)
   Guanine [periplasm] + H+ [periplasm] => Guanine [cytosol] + H+ [cytosol]
   Genes: WP_075763039.1

95. H2O transport via diffusion (periplasm)
   H2O [periplasm] <=> H2O [cytosol]
   Genes: WP_075763324.1 (can also be spontaneous)

96. H2s transport (periplasm)
   Hydrogen sulfide [cytosol] => Hydrogen sulfide [periplasm]
   Genes: none (spontaneous)

97. L-histidine transport via ABC system (periplasm), EC 3.6.3.21
   ATP [cytosol] + H2O [cytosol] + L-Histidine [periplasm] => ADP [cytosol] + H+ [cytosol] + L-Histidine [cytosol] + Phosphate [cytosol]
   Genes: WP_075761943.1 and WP_075766887.1

98. L-homoserineserine efflux via proton symport
   L-Homoserine [cytosol] + H+ [periplasm] => H+ [cytosol] + L-Homoserine [periplasm]
   Genes: WP_075763262.1 or WP_075766074.1

99. L-isoleucine reversible transport via proton symport (periplasm)
   H+ [periplasm] + L-Isoleucine [periplasm] <=> H+ [cytosol] + L-Isoleucine [cytosol]
   Genes: WP_075762562.1

100. KDO(2)-lipid IV A transport via ABC system (periplasm)
   ATP [cytosol] + H2O [cytosol] + KDO(2)-lipid IV(A) [cytosol] => ADP [cytosol] + H+ [cytosol] + Phosphate [cytosol] + KDO(2)-lipid IV(A) [periplasm]
   Genes: WP_075766004.1 or WP_075766484.1

101. L-alanyl-D-glutamate transport in via proton symport (periplasm)
   L-alanine-D-glutamate [periplasm] + H+ [periplasm] => L-alanine-D-glutamate [cytosol] + H+ [cytosol]
   Genes: WP_075766116.1 or WP_075766397.1 or WP_075767317.1

102. L-alanyl-L-glutamate transport in via proton symport (periplasm)
   L-alanine-L-glutamate [periplasm] + H+ [periplasm] => L-alanine-L-glutamate [cytosol] + H+ [cytosol]
   Genes: WP_075766116.1 or WP_075766397.1 or WP_075767317.1

103. L-leucine reversible transport via proton symport (periplasm)
   H+ [periplasm] + L-Leucine [periplasm] <=> H+ [cytosol] + L-Leucine [cytosol]
   Genes: WP_075762562.1

104. L-lactate reversible transport via proton symport (periplasm)
   H+ [periplasm] + L-Lactate [periplasm] <=> H+ [cytosol] + L-Lactate [cytosol]
   Genes: WP_075766369.1 or WP_075766753.1

105. Malate transport via proton symport (3 H) (periplasm)
   3 H+ [periplasm] + L-Malate [periplasm] => 3 H+ [cytosol] + L-Malate [cytosol]
   Genes: WP_075765369.1 or WP_075766797.1 or WP_075768205.1

106. Maltose transport via ABC system (periplasm), EC 3.6.3.19
   ATP [cytosol] + H2O [cytosol] + Maltose [periplasm] => ADP [cytosol] + H+ [cytosol] + Maltose [cytosol] + Phosphate [cytosol]
   Genes: WP_075763475.1 and WP_075766154.1 and WP_075766156.1 and WP_075766158.1

107. Maltohexaose transport via ABC system (periplasm)
   ATP [cytosol] + H2O [cytosol] + Maltohexaose [periplasm] => ADP [cytosol] + H+ [cytosol] + Maltohexaose [cytosol] + Phosphate [cytosol]
   Genes: WP_075763475.1 and WP_075766154.1 and WP_075766156.1 and WP_075766158.1

108. Maltopentaose transport via ABC system (periplasm)
   ATP [cytosol] + H2O [cytosol] + Maltopentaose [periplasm] => ADP [cytosol] + H+ [cytosol] + Maltopentaose [cytosol] + Phosphate [cytosol]
   Genes: WP_075763475.1 and WP_075766154.1 and WP_075766156.1 and WP_075766158.1

109. Maltotriose transport via ABC system (periplasm), EC 3.6.3
   ATP [cytosol] + H2O [cytosol] + Maltotriose [periplasm] => ADP [cytosol] + H+ [cytosol] + Maltotriose [cytosol] + Phosphate [cytosol]
   Genes: WP_075763475.1 and WP_075766154.1 and WP_075766156.1 and WP_075766158.1

110. Maltotetraose transport via ABC system (periplasm), EC 3.6.3
   ATP [cytosol] + H2O [cytosol] + Maltotetraose [periplasm] => ADP [cytosol] + H+ [cytosol] + Maltotetraose [cytosol] + Phosphate [cytosol]
   Genes: WP_075763475.1 and WP_075766154.1 and WP_075766156.1 and WP_075766158.1

Subsystem: Transport, Inner Membrane